L-proline biosynthesis in Methanohalophilus mahii DSM 5219

Class: Amino-acid biosynthesis. Proteins placed by automatic annotation (unreviewed entries).

Sub-pathway: L-glutamate 5-semialdehyde from L-glutamate
Step 1 of 2: glutamate 5-kinase (EC 2.7.2.11). Genes: proB (Mmah_0610, D5EAD4)
  L-glutamate + ATP = L-glutamyl 5-phosphate + ADP [RHEA:14877]
Step 2 of 2: glutamate-5-semialdehyde dehydrogenase (EC 1.2.1.41). Genes: proA (Mmah_0611, D5EAD5)
  L-glutamate 5-semialdehyde + phosphate + NADP(+) = L-glutamyl 5-phosphate + NADPH + H(+) [RHEA:19541]

Sub-pathway: L-proline from L-glutamate 5-semialdehyde
Step 1 of 1: pyrroline-5-carboxylate reductase (EC 1.5.1.2). Genes: proC (Mmah_0300, D5E9I1)
  L-proline + NADP(+) = (S)-1-pyrroline-5-carboxylate + NADPH + 2 H(+) [RHEA:14109]
  L-proline + NAD(+) = (S)-1-pyrroline-5-carboxylate + NADH + 2 H(+) [RHEA:14105]
